Organism: Ochrobactrum soli. Proteins placed by automatic annotation (unreviewed entries).

Sub-pathway: 3,4-dihydroxybenzoate from 3-dehydroquinate
Step 2 of 2: 3-dehydroshikimate dehydratase (EC 4.2.1.118). Genes: HKX02_06290 (A0A2P9HCH6)
  3-dehydroshikimate = 3,4-dihydroxybenzoate + H2O [RHEA:24848]

Pathway: 3,4-dihydroxybenzoate biosynthesis (aromatic compound metabolism) in Ochrobactrum soli.
